Pathway: O-Antigen nucleotide sugar biosynthesis - Vibrio tarriae
KEGG pathway vti00541
Organism: Vibrio tarriae (Prokaryotes > Bacteria > other Gammaproteobacteria > Vibrio)
Derived from the reference map by orthology, which does not show that the pathway is active here.
Class: Metabolism > Glycan biosynthesis and metabolism

The O-antigen is a repetitive glycan polymer with a repeat unit of two to six sugar residues, and comprises the outermost and immunogenic domain of the lipopolysaccharide (map00540). Most of the sugar residues are derived from nucleotide sugars and the genes for their biosynthesis seem to be well conserved among Gram-negative bacterial species. They include UDP-sugars synthesized from Glc-1P via UDP-Glc or from GlcNAc-1P via UDP-GlcNAc, GDP-sugars synthesized from Fru-6P via GDP-Man, and dTDP-sugars and CDP-sugars synthesized from Glc-1P via dTDP-Glc and CDP-Glc, respectively. CMP-sugars are also synthesized from UDP-GlcNAc. The O-antigen nucleotide sugar biosynthesis genes often form gene clusters with glycosyltransferase genes and other processing genes such as for translocation and polymerization.

## UDP-ManNAcA biosynthesis, UDP-GlcNAc => UDP-ManNAcA (module M01014, complete in this genome)
Step 1: UDP-N-acetyl-alpha-D-glucosamine <=> UDP-N-acetyl-D-mannosamine (R00420, EC 5.1.3.14). Catalysed by UDP-N-acetylglucosamine 2-epimerase (non-hydrolysing): CEQ48_14300, CEQ48_17730.
Step 2: UDP-N-acetyl-D-mannosamine => UDP-N-acetyl-D-mannosaminouronate. UDP-N-acetyl-D-mannosamine + 2 NAD+ + H2O <=> UDP-N-acetyl-D-mannosaminouronate + 2 NADH + 2 H+ (R03317, EC 1.1.1.336). Catalysed by UDP-N-acetyl-D-mannosaminuronic acid dehydrogenase: CEQ48_14295.

## dTDP-L-Rha biosynthesis, Glc-1P => dTDP-L-Rha (module M00793, partly present)
Step 1: D-Glucose 1-phosphate => dTDP-glucose. dTTP + D-Glucose 1-phosphate <=> Diphosphate + dTDP-glucose (R02328, EC 2.7.7.24). Catalysed by glucose-1-phosphate thymidylyltransferase: rfbA (CEQ48_17910).
Step 2: dTDP-glucose => dTDP-4-oxo-6-deoxy-D-glucose. dTDP-glucose <=> dTDP-4-oxo-6-deoxy-D-glucose + H2O (R06513, EC 4.2.1.46). Catalysed by dTDP-glucose 4,6-dehydratase: CEQ48_17915.
Step 3: dTDP-4-oxo-6-deoxy-D-glucose => dTDP-4-dehydro-beta-L-rhamnose. Reaction R06514. No gene is listed for this step.
Step 4: dTDP-4-dehydro-beta-L-rhamnose => dTDP-L-rhamnose. Reaction R02777. No gene is listed for this step.

## Further reactions
  UDP-N-acetyl-alpha-D-glucosamine => UDP-2-acetamido-2,6-dideoxy-beta-L-arabino-hexos-4-ulose. UDP-N-acetyl-alpha-D-glucosamine <=> UDP-2-acetamido-2,6-dideoxy-beta-L-arabino-hexos-4-ulose + H2O (R09697, EC 4.2.1.115). Catalysed by UDP-N-acetylglucosamine 4,6-dehydratase: CEQ48_17740.
  UDP-N-acetyl-alpha-D-glucosamine => UDP-2-acetamido-4-dehydro-2,6-dideoxyglucose. UDP-N-acetyl-alpha-D-glucosamine <=> UDP-2-acetamido-4-dehydro-2,6-dideoxyglucose + H2O (R10266, EC 4.2.1.135). Catalysed by UDP-N-acetylglucosamine 4,6-dehydratase: CEQ48_17825.
  D-Glucose 1-phosphate <=> UDP-glucose. UTP + D-Glucose 1-phosphate <=> Diphosphate + UDP-glucose (R00289, EC 2.7.7.9). Catalysed by UTP--glucose-1-phosphate uridylyltransferase: galU (CEQ48_16975).
  N-Acetyl-alpha-D-glucosamine 1-phosphate => UDP-N-acetyl-alpha-D-glucosamine. UTP + N-Acetyl-alpha-D-glucosamine 1-phosphate <=> Diphosphate + UDP-N-acetyl-alpha-D-glucosamine (R00416, EC 2.7.7.23). Catalysed by bifunctional UDP-N-acetylglucosamine pyrophosphorylase / glucosamine-1-phosphate N-acetyltransferase: glmU (CEQ48_18585).

## Other genes on the map
  galE (CEQ48_04555): UDP-glucose 4-epimerase [K01784; EC 5.1.3.2]
  CEQ48_03285: phosphoglucomutase [K01840; EC 5.4.2.8]
  CEQ48_17735: NAD(P)-dependent oxidoreductase [K24252; EC 1.1.1.-]

## Compounds on the reference map, across all species
UDP-glucose; UDP-N-acetyl-alpha-D-glucosamine; UDP-alpha-D-galactose; D-Fructose 6-phosphate; GDP-mannose; D-Glucose 1-phosphate; CMP-N-acetylneuraminate; UDP-glucuronate; UDP-N-acetyl-D-galactosamine; N-Acetylneuraminate; D-Mannose 6-phosphate; GDP-L-fucose; CDP-glucose; UDP-D-galacturonate; D-Mannose 1-phosphate; N-Acetyl-D-mannosamine; dTDP-4-dehydro-beta-L-rhamnose; dTDP-glucose; UDP-N-acetyl-D-mannosamine; CDP-4-dehydro-6-deoxy-D-glucose; GDP-4-dehydro-6-deoxy-D-mannose; CDP-abequose; UDP-L-iduronate; GDP-6-deoxy-D-talose; GDP-6-deoxy-D-mannose; dTDP-6-deoxy-beta-L-talose; dTDP-L-rhamnose; CDP-3,6-dideoxy-D-glucose; CDP-3,6-dideoxy-D-mannose; UDP-alpha-D-galactofuranose; dTDP-4-amino-4,6-dideoxy-D-glucose; CDP-4-dehydro-3,6-dideoxy-D-glucose; dTDP-4-amino-4,6-dideoxy-D-galactose; N-Acetyl-alpha-D-glucosamine 1-phosphate; UDP-N-acetyl-2-amino-2-deoxy-D-glucuronate; UDP-2-acetamido-4-dehydro-2,6-dideoxyglucose; UDP-2-acetamido-4-amino-2,4,6-trideoxy-alpha-D-glucose; dTDP-4-acetamido-4,6-dideoxy-D-glucose; UDP-N-acetyl-D-mannosaminouronate; dTDP-D-fucose; dTDP-4-oxo-6-deoxy-D-glucose; dTDP-3-oxo-6-deoxy-D-glucose; dTDP-3-amino-3,6-dideoxy-D-glucose; UDP-N-acetyl-D-galactosaminuronic acid; CDP-4-dehydro-3,6-dideoxy-D-glucose epimer; CDP-ascarylose; UDP-2,3-diacetamido-2,3-dideoxy-alpha-D-glucuronate; UDP-2,3-diacetamido-2,3-dideoxy-alpha-D-mannuronate; UDP-2-acetamido-2,6-dideoxy-beta-L-arabino-hexos-4-ulose; dTDP-3-amino-3,6-dideoxy-alpha-D-galactopyranose; dTDP-3-dehydro-6-deoxy-alpha-D-galactopyranose; UDP-4-amino-4,6-dideoxy-N-acetyl-beta-L-altrosamine; UDP-2,4-bis(acetamido)-2,4,6-trideoxy-beta-L-altropyranose; 2,4-Bis(acetamido)-2,4,6-trideoxy-beta-L-altropyranose; Pseudaminic acid; CMP-pseudaminic acid; dTDP-3-acetamido-3,6-dideoxy-alpha-D-galactopyranose; UDP-2-acetamido-3-amino-2,3-dideoxy-alpha-D-glucuronate; UDP-2-acetamido-2-deoxy-alpha-D-ribo-hex-3-uluronate; dTDP-4-acetamido-4,6-dideoxy-alpha-D-galactose; GDP-4-dehydro-3,6-dideoxy-alpha-D-mannose; GDP-beta-L-colitose; GDP-4-amino-4,6-dideoxy-alpha-D-mannose; GDP-4-acetamido-4,6-dideoxy-alpha-D-mannose; dTDP-alpha-D-fucofuranose; UDP-2-acetamido-2,6-dideoxy-beta-L-talose; UDP-2-acetamido-2,6-dideoxy-beta-L-lyxo-4-hexulose; UDP-N-acetyl-beta-L-fucosamine; UDP-2-acetamido-2-deoxy-alpha-D-galacturonamide; UDP-2,3-dideoxy-2-acetamido-3-acetamidino-alpha-D-mannuronic acid; UDP-2-acetamido-4-(D-alanylamino)-2,4,6-trideoxy-alpha-D-glucopyranose; UDP-2-acetamido-4-(D-alanylamino)-2,4,6-trideoxy-alpha-D-mannopyranose; 2-Acetamido-4-(D-alanylamino)-2,4,6-trideoxy-D-mannopyranose; 5-N-Acetyl-7-N-(D-alanyl)-legionaminic acid; CMP-5-N-acetyl-7-N-(D-alanyl)-legionaminic acid; UDP-2,4-diacetamido-2,4,6-trideoxy-beta-L-idose; UDP-2,4-diacetamido-2,4,6-trideoxy-beta-L-gulose; 2,4-Diacetamido-2,4,6-trideoxy-beta-L-gulose; 5,7-Diacetamido-3,5,7,9-tetradeoxy-L-glycero-D-galacto-non-2-ulosonic acid; CMP-5,7-diacetamido-3,5,7,9-tetradeoxy-L-glycero-D-galacto-non-2-ulosonic acid; dTDP-3-acetamido-3,6-dideoxy-alpha-D-glucose; UDP-2-acetamido-2,6-dideoxy-beta-L-mannose; UDP-2-acetamido-2,6-dideoxy-beta-L-glucose; UDP-2-acetamido-2,6-dideoxy-alpha-D-galactose; UDP-2-acetamido-2,6-dideoxy-alpha-D-glucose; UDP-2,6-dideoxy-2-acetamidino-beta-L-galactose; UDP-4-amino-4,6-dideoxy-N-acetyl-beta-L-idosamine; GDP-N-formyl-alpha-D-perosamine; UDP-2-acetamido-4-amino-2,4,6-trideoxy-D-galactose; UDP-2-acetamido-2-deoxy-L-altruronic acid

## Modules complete in this genome
  CMP-KDO biosynthesis, ribulose-5P => CMP-KDO (M00063)
  ADP-LDmanHep biosynthesis, sedoheptulose-7P => ADP-LDmanHep (M00064)
  UDP-ManNAcA biosynthesis, UDP-GlcNAc => UDP-ManNAcA (M01014)

## Related pathways
  Amino sugar and nucleotide sugar metabolism
